Organism: Aegilops umbellulata

Inferred computationally, by protein orthology, from the curated rice pathway; names of forms and residue numbers follow that pathway's proteins.

Steps in order:

Reaction 1: Adenosylmethionine decarboxylase
Inputs: AdoMet
Outputs: CO2 + dc-AdoMet
Compartment: cytosol
Enzyme or catalyst: AeUmb.TA1851.r1.2UG0021610, adenosylmethionine decarboxylase activity (EC 4.1.1.50)
Where:
  AdoMet = S-adenosyl-L-methionine zwitterion
  dc-AdoMet = S-adenosylmethioninaminium
Followed by: step 2
Leads on, in another pathway, to: Spermine synthase

Reaction 2: Spermidine synthase
Inputs: Putrescine + dc-AdoMet
Outputs: MTAD + SPM
Compartment: cytosol
Enzyme or catalyst: spermidine synthase, spermidine synthase activity (EC 2.5.1.16)
Where:
  Putrescine = 1,4-butanediammonium
  MTAD = 5'-S-methyl-5'-thioadenosine
  SPM = spermidine(3+)
  spermidine synthase = any of AeUmb.TA1851.r1.7UG0013620, Homologues of spermidine synthase (LOC_OS07G22600.1)
  Homologues of spermidine synthase (LOC_OS07G22600.1) = any of AeUmb.TA1851.r1.7UG0007050, AeUmb.TA1851.r1.7UG0007060
Follows, from another pathway: N-carbamoylputrescine amidase

Participating genes (4): AeUmb.TA1851.r1.2UG0021610, AeUmb.TA1851.r1.7UG0007050, AeUmb.TA1851.r1.7UG0007060, AeUmb.TA1851.r1.7UG0013620

Pathway: Spermidine biosynthesis
Plant Reactome R-AUM-1119343; GO: spermidine biosynthetic process (GO:0008295)

Part of: Amine and polyamine biosynthesis